One CAZy family.
Mechanism: Retaining e
Clan: GH-A
3D Structure Status: ( β / α ) 8 barrel
Catalytic Nucleophile/Base: Glu (experimental)
Catalytic Proton Donor: Glu (inferred)

Activities (name, then the residues and bonds around the reacting bond, then the reactant):
EC 3.2.1.8: xylan endo-b-1,4-xylosidase bDXylp 1,4 bDXylp 1,4 bDXylp 1,4 bDXylp H2O
EC 3.2.1.136: glucuronoarabinoxylan endo-b-1,4-xylosidase (aDGlcpA-1,2)bDXylp 1,4 bDXylp 1,4 bDXylp 1,4 bDXylp H2O
Characterized enzymes:
endoxylanase (AcXyn30B; AcXyn30B_12; Clocl_2746), EC 3.2.1.8, 3.2.1.136 - Acetivibrio clariflavus DSM 19732; GenBank AEV69300.1; UniProt G8M2Z1
xylan endo-β-1,4-xylosidase (AchXyn30A; DFR58_1374), EC 3.2.1.8 - Anaerobacterium chartisolvens DSM 27016; GenBank RCX09290.1; PDB 9YWN

Together, these records describe Glycoside Hydrolase family GH30_12.